Pathway: Carbon fixation pathways in prokaryotes - Kingella kingae
KEGG pathway kki00720
Organism: Kingella kingae (Prokaryotes > Bacteria > Betaproteobacteria > Kingella)
Genes are placed on KEGG's reference pathway by orthology. The organism may not use every step.
Only part of this genome's gene assignments is listed here.
Class: Metabolism > Energy metabolism

[Phosphate acetyltransferase-acetate kinase pathway, acetyl-CoA => acetate (module M00579, complete in this genome)]
1) Acetyl-CoA <=> Acetyl phosphate. Acetyl-CoA + Orthophosphate <=> CoA + Acetyl phosphate (R00230, EC 2.3.1.8). Catalysed by phosphate acetyltransferase: pta (KKKWG1_0703).
2) Acetyl phosphate <=> Acetate. ATP + Acetate <=> ADP + Acetyl phosphate (R00315, EC 2.7.2.1). Catalysed by acetate kinase: ackA (KKKWG1_1902).

[Reductive citrate cycle (Arnon-Buchanan cycle) (module M00173, partly present)]
1) Acetyl-CoA => Pyruvate. Reaction R01196 or R10866.
2) Pyruvate => Phosphoenolpyruvate. ATP + Pyruvate + H2O <=> AMP + Phosphoenolpyruvate + Orthophosphate (R00199, EC 2.7.9.2). Catalysed by pyruvate, water dikinase: pps (KKKWG1_0637).
3) Phosphoenolpyruvate => Oxaloacetate. Orthophosphate + Oxaloacetate <=> H2O + Phosphoenolpyruvate + CO2 (R00345, EC 4.1.1.31). Catalysed by phosphoenolpyruvate carboxylase: ppc (KKKWG1_2070).
4) Oxaloacetate => (S)-Malate. (S)-Malate + NAD+ <=> Oxaloacetate + NADH + H+ (R00342, EC 1.1.1.37). Catalysed by malate dehydrogenase: mdh (KKKWG1_2077).
5) (S)-Malate <=> Fumarate. (S)-Malate <=> Fumarate + H2O (R01082, EC 4.2.1.2). Catalysed by fumarate hydratase, class I: KKKWG1_0137.
6) Fumarate <=> Succinate. Quinone + Succinate <=> Hydroquinone + Fumarate (R02164, EC 1.3.5.1). Catalysed by succinate dehydrogenase flavoprotein subunit: sdhA (KKKWG1_1543); succinate dehydrogenase iron-sulfur subunit: sdhB (KKKWG1_1544); succinate dehydrogenase cytochrome b subunit: sdhC (KKKWG1_1541); succinate dehydrogenase membrane anchor subunit: sdhD (KKKWG1_1542).
7) Succinate => Succinyl-CoA. Reaction R00405.
8) Succinyl-CoA => 2-Oxoglutarate. Reaction R01197.
9) 2-Oxoglutarate => Isocitrate. Isocitrate + NADP+ <=> 2-Oxoglutarate + CO2 + NADPH + H+ (R00267, EC 1.1.1.42). Catalysed by isocitrate dehydrogenase: icd (KKKWG1_0800).
10) Isocitrate => cis-Aconitate. Isocitrate <=> cis-Aconitate + H2O (R01900, EC 4.2.1.3). Catalysed by aconitate hydratase 2 / 2-methylisocitrate dehydratase: acnB (KKKWG1_1947).
11) cis-Aconitate => Citrate. Citrate <=> cis-Aconitate + H2O (R01325, EC 4.2.1.3). Catalysed by aconitate hydratase 2 / 2-methylisocitrate dehydratase: acnB.
12) Citrate => (3S)-Citryl-CoA. Reaction R01322.
13) (3S)-Citryl-CoA => Oxaloacetate + Acetyl-CoA. Reaction R00354.

[Further reactions]
  Acetyl-CoA => Malonyl-CoA. ATP + Acetyl-CoA + HCO3- <=> ADP + Orthophosphate + Malonyl-CoA (R00742, EC 6.4.1.2). Catalysed by acetyl-CoA carboxylase, biotin carboxylase subunit: accC (KKKWG1_1944); acetyl-CoA carboxylase carboxyl transferase subunit alpha: accA (KKKWG1_0706); acetyl-CoA carboxylase carboxyl transferase subunit beta: accD (KKKWG1_2083); acetyl-CoA carboxylase biotin carboxyl carrier protein: accB (KKKWG1_1943).
  (S)-Methylmalonyl-CoA => (R)-Methylmalonyl-CoA. (R)-Methylmalonyl-CoA <=> (S)-Methylmalonyl-CoA (R02765, EC 5.1.99.1). Catalysed by methylmalonyl-CoA/ethylmalonyl-CoA epimerase: KKKWG1_0668.
  Formate + Tetrahydrofolate => 10-Formyltetrahydrofolate. Tetrahydrofolate + Formate + ATP <=> ADP + Orthophosphate + 10-Formyltetrahydrofolate (R00943, EC 6.3.4.3). Catalysed by formate--tetrahydrofolate ligase: fhs (KKKWG1_1682).
  10-Formyltetrahydrofolate => 5,10-Methenyltetrahydrofolate. 5,10-Methenyltetrahydrofolate + H2O <=> 10-Formyltetrahydrofolate + H+ (R01655, EC 3.5.4.9). Catalysed by methylenetetrahydrofolate dehydrogenase (NADP+) / methenyltetrahydrofolate cyclohydrolase: folD (KKKWG1_2024).
  5,10-Methenyltetrahydrofolate => 5,10-Methylenetetrahydrofolate. 5,10-Methylenetetrahydrofolate + NADP+ <=> 5,10-Methenyltetrahydrofolate + NADPH (R01220, EC 1.5.1.5). Catalysed by methylenetetrahydrofolate dehydrogenase (NADP+) / methenyltetrahydrofolate cyclohydrolase: folD.
  5,10-Methylenetetrahydrofolate => 5-Methyltetrahydrofolate. 5-Methyltetrahydrofolate + NAD+ <=> 5,10-Methylenetetrahydrofolate + NADH + H+ (R07168, EC 1.5.1.54). Catalysed by methylenetetrahydrofolate reductase (NADH): metF (KKKWG1_0756).

[Modules complete in this genome]
  Phosphate acetyltransferase-acetate kinase pathway, acetyl-CoA => acetate (M00579)
